Organism: Streptomyces antimycoticus. Proteins placed by automatic annotation (unreviewed entries).

Member: 5-amino-6-(D-ribitylamino)uracil--L-tyrosine 4-hydroxyphenyl transferase (EC 2.5.1.147); 7,8-didemethyl-8-hydroxy-5-deazariboflavin synthase (EC 4.3.1.32). Genes: fbiC (SANT12839_056870, A0A4D4K7B6)
  5-amino-6-(D-ribitylamino)uracil + L-tyrosine + S-adenosyl-L-methionine = 5-amino-5-(4-hydroxybenzyl)-6-(D-ribitylimino)-5,6-dihydrouracil + 2-iminoacetate + 5'-deoxyadenosine + L-methionine + H(+) [RHEA:55200]
  5-amino-5-(4-hydroxybenzyl)-6-(D-ribitylimino)-5,6-dihydrouracil + S-adenosyl-L-methionine = 7,8-didemethyl-8-hydroxy-5-deazariboflavin + 5'-deoxyadenosine + L-methionine + NH4(+) + H(+) [RHEA:55204]

Pathway: coenzyme F0 biosynthesis (cofactor biosynthesis) in Streptomyces antimycoticus.
